Organism: Mus musculus (translated from human by orthology)

Regulation collected from pathway and interaction resources:
- Cdc16 (Cell division cycle protein 16 homolog) activates [this gene product] [CancerCellMap, HINT, NetPath, Wang; PMID 10500174, 26083744, 26496610, 27120157, 27259151, 27509861, 27522463, 31455778, 32307883, 33789095, 33961781, 35271311, 37735619]
- Anapc2 (Anaphase-promoting complex subunit 2) activates [this gene product] [CancerCellMap, HINT, NetPath, Wang; PMID 10500174, 12956947, 26083744, 27120157, 27259151, 27509861, 27522463, 31455778, 32307883, 33789095, 35271311, 37735619]
- Anapc5 (Anaphase-promoting complex subunit 5) activates [this gene product] [CancerCellMap, HINT, NetPath, Wang; PMID 10500174, 12956947, 26083744, 27120157, 27259151, 27509861, 27522463, 31455778, 32307883, 33789095, 33961781, 37735619]
- Cdc23 activates [this gene product] [CancerCellMap, HINT, NetPath, Wang; PMID 10500174, 26083744, 26496610, 27120157, 27259151, 27509861, 27522463, 31455778, 32307883, 33789095, 35271311, 37735619]
- Cdc27 (Cell division cycle protein 27 homolog) activates [this gene product] [CancerCellMap, HINT, NetPath, Wang; PMID 10500174, 20360068, 26083744, 27120157, 27259151, 27509861, 31455778, 32307883, 33789095, 35271311, 35440621, 37735619]
- Cdk1 (Cyclin-dependent kinase 1) activates [this gene product] [ACSN, HPRD, NetworKIN, PhosphoSite, SIGNOR, Wang, iPTMnet, phosphoELM; PMID 12124778, 15279786, 15917306, 17303408, 17660363, 18590585, 19652693, 7575488, 14657031, 15302935, 16565220, 17570479]
- Anapc10 (Anaphase-promoting complex subunit 10) activates [this gene product] [CancerCellMap, HINT, NetPath, Wang; PMID 10500174, 26083744, 27120157, 27259151, 27509861, 27522463, 31455778, 32307883, 33789095, 37735619]
- Anapc4 (Anaphase-promoting complex subunit 4) activates [this gene product] [CancerCellMap, HINT, NetPath, Wang; PMID 10500174, 12956947, 26083744, 27120157, 27509861, 31455778, 32307883, 33789095, 35271311, 37735619]
- Cdc26 (Anaphase-promoting complex subunit CDC26) activates [this gene product] [HINT, Wang; PMID 26083744, 27120157, 27509861, 31455778, 32307883, 33789095, 33961781, 35271311]
- Fbxo5 (F-box only protein 5) inhibits [this gene product] [ACSN, HINT; PMID 15279786, 17303408, 17660363, 18590585, 7575488, 16921029, 26083744, 33961781]
- Plk1 (Serine/threonine-protein kinase PLK1) activates [this gene product] [ACSN, HPRD, PhosphoNetworks, PhosphoSite, SIGNOR, Wang, iPTMnet, phosphoELM; PMID 18931676, 19270156, 19622404, 19686080, 14657031, 15302935, 16565220, 27120157]
- Cdc14a (Dual specificity protein phosphatase CDC14A) inhibits [this gene product] [ACSN, Wang; PMID 15279786, 17303408, 17660363, 18590585, 20144767, 7575488]
- Cdc20 (Cell division cycle protein 20 homolog) activates [this gene product] [HINT, HPRD, Wang; PMID 11438673, 27120157, 27509861, 27522463, 31455778, 32307883]
- Fzr1 (Fizzy-related protein homolog) activates [this gene product] [CancerCellMap, HINT, NetPath, Wang; PMID 10500174, 12956947, 26083744, 27259151, 33961781, 37735619]
- Bub1b (Mitotic checkpoint serine/threonine-protein kinase BUB1 beta) inhibits [this gene product] [HINT, Wang; PMID 25852190, 27509861, 32307883, 32707033]
- Ccnb1 (G2/mitotic-specific cyclin-B1) activates [this gene product] [HINT, Wang; PMID 20080579, 22193957]
- Gsk3a (Glycogen synthase kinase-3 alpha) activates [this gene product] [CA1, Cui2007, Wang; PMID 8638126, 9601641]
- Mad2l1 (Mitotic spindle assembly checkpoint protein MAD2A) inhibits [this gene product] [HINT, Wang; PMID 26496610, 33961781]
- Anapc13 (Anaphase-promoting complex subunit 13) activates [this gene product] [HINT, Wang; PMID 33961781]
- Anapc7 (Anaphase-promoting complex subunit 7) activates [this gene product] [NetPath, Wang; PMID 10500174]
- Cdk2 (Cyclin-dependent kinase 2) inhibits [this gene product] [NetworKIN, Wang; PMID 17570479]
- Signalling regulators without a cited paper, each activates [this gene product]: Adrm1, Adrm1b, Anapc11, Cdc14b, Chp1, Chp2, Ide, Pomp, Ppp3ca, Ppp3cb, Ppp3cc, Ppp3r1, Ppp3r2, Psma1, Psma2, Psma3, Psma4, Psma5, Psma7, Psma8, Psmb1, Psmb10, Psmb11, Psmb2, Psmb3, Psmb4, Psmb5, Psmb6, Psmb7, Psmb8, Psmb9, Psmc1, Psmc2, Psmc3, Psmc4, Psmc5, Psmc6, Psmd1, Psmd10, Psmd11, Psmd12, Psmd13, Psmd14, Psmd2, Psmd3, Psmd4, Psmd5, Psmd6, Psmd7, Psmd8, Psmd9, Psme1, Psme2, Psme3, Psme4, Psmf1, Rad23b, Sem1, Slc10a2, Ube3a, Ube3c, Ubqln1, Ubr1, Ubxn1, Uchl5 [Wang]
- Signalling regulators without a cited paper, each inhibits [this gene product]: Bub3, Ccne1, Ccne2, Mad2l2 [Wang]
- Ar (Androgen receptor) regulates transcription of [this gene product] [HTRIdb; PMID 20610535]
- Foxp3 (Forkhead box protein P3) regulates transcription of [this gene product] [HTRIdb; PMID 20554955]
- Phosphorylation at Thr291 by Cdk1 [HPRD, KEA, PhosphoSite, phosphoELM; PMID 14657031]; Plk1 [HPRD, KEA, PhosphoSite, phosphoELM; PMID 14657031]
- Phosphorylation at Ser355 by Cdk1 [HPRD, KEA, PhosphoSite, SIGNOR, phosphoELM; PMID 14657031]; Plk1 [HPRD, KEA, PhosphoSite, SIGNOR, phosphoELM; PMID 14657031]
- Phosphorylation at Ser364 by Cdk1 [KEA; PMID 14657031]
- Phosphorylation at Ser373 by Cdk1 [KEA, PhosphoSite, phosphoELM; PMID 14657031]; Plk1 [KEA, PhosphoSite, phosphoELM; PMID 14657031]
- Phosphorylation at Ser377 by Cdk1 [HPRD, KEA, PhosphoSite, phosphoELM; PMID 14657031, 17570479]; Plk1 [HPRD, KEA, PhosphoSite, phosphoELM; PMID 14657031]
- Phosphorylation at Thr520 by Plk1 [HPRD, KEA, PhosphoSite, phosphoELM; PMID 14657031]
- Phosphorylation at Thr530 by Cdk1 [HPRD, KEA, PhosphoSite, phosphoELM; PMID 14657031]; Plk1 [HPRD, KEA, PhosphoSite, phosphoELM; PMID 14657031]
- Phosphorylation at Thr537 by Cdk1 [KEA, PhosphoSite, phosphoELM; PMID 14657031, 17570479]
- Phosphorylation at Ser547 by Cdk1 [HPRD, KEA, PhosphoSite, phosphoELM; PMID 14657031]; Plk1 [HPRD, KEA, PhosphoSite, phosphoELM; PMID 14657031]
- Phosphorylation at Ser555 by Cdk1 [HPRD, KEA, PhosphoSite, phosphoELM; PMID 14657031]
- Phosphorylation at Ser686 by Plk1 [HPRD, KEA, PhosphoSite, phosphoELM; PMID 14657031, 16565220]
- Phosphorylation at Ser688 by Cdk1 [HPRD, KEA, PhosphoSite, phosphoELM; PMID 14657031, 15302935, 16565220]; Plk1 [HPRD, KEA, PhosphoSite, phosphoELM; PMID 14657031, 15302935, 16565220]
- Phosphorylation at Thr701 by Cdk1 [HPRD, KEA, PhosphoSite, phosphoELM; PMID 14657031]; Plk1 [HPRD, KEA, PhosphoSite, phosphoELM; PMID 14657031]
- Binding partners, no direction known: [this gene product] [CancerCellMap, NetPath; PMID 10500174]; Axin1 [CA1, Cui2007, Wang; PMID 9556553, 9601641, 9734785]

Target: Anapc1
Identifier: P53995
Protein name: Anaphase-promoting complex subunit 1